One subsystem of Minicystis-rosea (paromita98/RECONSTRUCTION-OF-GENOME-SCALE-METABOLIC-MODEL), a genome-scale metabolic model of Minicystis rosea: 4 reactions and 2 genes.

1. butanal:NAD+ oxidoreductase (CoA-acylating), EC 1.2.1.10
   NAD + CoA + Butanal <-> H+ + NADH + Butyryl-CoA  (cytosol)
   Genes: NZ_CP016211_1_5021312_5022634

2. (2-Aminoethyl)phosphonate:pyruvate aminotransferase, EC 2.6.1.37
   Pyruvate + Ciliatine <-> L-Alanine + Phosphonoacetaldehyde  (cytosol)

3. 2-Phosphonoacetaldehyde phosphonohydrolase, EC 3.11.1.1
   H2O + Phosphonoacetaldehyde -> H+ + Phosphate + Acetaldehyde  (cytosol)
   Genes: NZ_CP016211_1_13754616_13753852

4. acetaldehyde:NAD+ oxidoreductase (CoA-acetylating), EC 1.2.1.10
   NAD + CoA + Acetaldehyde <-> H+ + NADH + Acetyl-CoA  (cytosol)
   Genes: NZ_CP016211_1_5021312_5022634

Genes: NZ_CP016211_1_5021312_5022634, NZ_CP016211_1_13754616_13753852

Subsystem: 2-aminoethylphosphonate degradation I